Lipoprotein biosynthesis (diacylglyceryl transfer) in Aliiroseovarius crassostreae

Class: Protein modification. Proteins placed by automatic annotation (unreviewed entries).

Member: phosphatidylglycerol--prolipoprotein diacylglyceryl transferase (EC 2.5.1.145). Genes: lgt (AKJ29_17830, A0A0P7JTA6)
  L-cysteinyl-[prolipoprotein] + a 1,2-diacyl-sn-glycero-3-phospho-(1'-sn-glycerol) = an S-1,2-diacyl-sn-glyceryl-L-cysteinyl-[prolipoprotein] + sn-glycerol 1-phosphate + H(+) [RHEA:56712]
